Nitrogen metabolism in Nitratiruptor tergarcus DSM 16512
Subsystem of EMBL GEMs Nitratiruptor tergarcus DSM 16512, a genome-scale metabolic model of Nitratiruptor tergarcus DSM 16512. It holds 7 reactions and 4 genes.
The model file names no subsystems; reactions are grouped by the subsystem or pathway that their identifiers have in BiGG, VMH, KEGG or MetaCyc, so a group may be only a fragment of its pathway.

1. Agmatine deaminase, EC 3.5.3.12
   Agmatine + H2O => H+ + Ammonium + N-Carbamoylputrescine  (cytosol)
   Genes: WP_084275267.1

2. N-carbamoylputrescine amidohydrolase
   2 H+ + 2 H2O + N-Carbamoylputrescine => Bicarbonate + Ammonium + Putrescine  (cytosol)
   Genes: WP_084275264.1

3. Carboxylic acid dissociation
   CO2 + H2O <=> Carbonic acid  (cytosol)
   Genes: WP_084274662.1

4. Nitrate reductase (Ubiquinol-8)
   Ubiquinol-8 [cytosol] + Nitrate [periplasm] => Ubiquinone-8 [cytosol] + H2O [periplasm] + Nitrite [periplasm]

5. Nitrite Reductase (Ubiquinole-8, periplasm)
   3 Ubiquinol-8 [cytosol] + 2 H+ [periplasm] + Nitrite [periplasm] => 3 Ubiquinone-8 [cytosol] + 2 H2O [periplasm] + Ammonium [periplasm]

6. Nitrite Reductase (Menaquinole-8, periplasm)
   3 Menaquinol 8 [cytosol] + 2 H+ [periplasm] + Nitrite [periplasm] => 3 Menaquinone 8 [cytosol] + 2 H2O [periplasm] + Ammonium [periplasm]

7. Ferredoxin-Nitrite Reductase, EC 1.7.7.1
   8 H+ + Nitrite + 6 Reduced ferredoxin => 2 H2O + Ammonium + 6 Oxidized ferredoxin  (cytosol)
   Genes: WP_084275882.1